Organism: Haematobacter genomosp. 1. Proteins placed by automatic annotation (unreviewed entries).

Sub-pathway: 3-deoxy-D-manno-octulosonate from D-ribulose 5-phosphate
Step 2 of 3: 3-deoxy-8-phosphooctulonate synthase (EC 2.5.1.55). Genes: kdsA (CDV49_08765, A0A212AC87)
  D-arabinose 5-phosphate + phosphoenolpyruvate + H2O = 3-deoxy-alpha-D-manno-2-octulosonate-8-phosphate + phosphate [RHEA:14053]

Pathway: 3-deoxy-D-manno-octulosonate biosynthesis (carbohydrate biosynthesis) in Haematobacter genomosp. 1.
